A KEGG organism pathway
Organism: Treponema pallidum subsp. pallidum Nichols (Prokaryotes > Bacteria > Spirochaetota > Treponema)
Genes are placed on KEGG's reference pathway by orthology. The organism may not use every step.
Only part of this genome's gene assignments is listed here.

## Reactions
* D-Glucose => D-Glucose 6-phosphate. ATP + D-Glucose <=> ADP + D-Glucose 6-phosphate (R00299, EC 2.7.1.1). Catalysed by hexokinase: TPANIC_0505.
* D-Glucose 6-phosphate <=> D-Fructose 6-phosphate (R00771, EC 5.3.1.9). Catalysed by glucose-6-phosphate isomerase: pgi (TPANIC_0475).
* D-Fructose => D-Fructose 6-phosphate. ATP + D-Fructose <=> ADP + D-Fructose 6-phosphate (R00760, EC 2.7.1.1). Catalysed by hexokinase: TPANIC_0505.

This pathway is Starch and sucrose metabolism - Treponema pallidum subsp. pallidum Nichols.
KEGG pathway tpw00500
Class: Metabolism > Carbohydrate metabolism
